L-homocysteine biosynthesis in Sphingobacterium zhuxiongii

Class: Amino-acid biosynthesis. Proteins placed by automatic annotation (unreviewed entries).

Sub-pathway: L-homocysteine from S-adenosyl-L-homocysteine
Step 1 of 1: adenosylhomocysteinase (EC 3.13.2.1). Genes: ahcY (GFH32_15440, A0A5Q0QDL9)
  S-adenosyl-L-homocysteine + H2O = L-homocysteine + adenosine [RHEA:21708]
